Organism: Oryza brachyantha
Source: MapMan bin assignment (PLAZA 5.0)

Phosphomannose isomerase (2):
OB01G11730, OB11G24550

Phosphomannomutase (1):
LOC102699776

GDP-D-mannose pyrophosphorylase (2):
- LOC102706733 (probable mannose-1-phosphate guanylyltransferase 1)
- LOC102708196 (probable mannose-1-phosphate guanylyltransferase 3)

GDP-D-mannose-epimerase (2):
LOC102714961, LOC102718679

Phosphorylase (2):
- OB01G49470
- LOC102721498 (GDP-L-galactose phosphorylase 2-like)

Phosphatase (1):
- LOC102705514 (inositol monophosphatase 3)

Dehydrogenase (1):
- LOC102719064 (L-galactose dehydrogenase)

Dehydrogenase (2):
- OB11G12200
- OB12G12660

MapMan bin: Redox homeostasis > ascorbate-based redox regulation > ascorbate metabolism > L-galactose biosynthesis pathway
Identifier: 10.5.6.1
Parent bin: Redox homeostasis > ascorbate-based redox regulation > ascorbate metabolism
Child terms with annotated genes: Redox homeostasis > ascorbate-based redox regulation > ascorbate metabolism > L-galactose biosynthesis pathway > phosphomannose isomerase (PMI) (2); Redox homeostasis > ascorbate-based redox regulation > ascorbate metabolism > L-galactose biosynthesis pathway > phosphomannomutase (PMM) (1); Redox homeostasis > ascorbate-based redox regulation > ascorbate metabolism > L-galactose biosynthesis pathway > GDP-D-mannose pyrophosphorylase (VTC1) (2); Redox homeostasis > ascorbate-based redox regulation > ascorbate metabolism > L-galactose biosynthesis pathway > GDP-D-mannose-epimerase (GME) (2); Redox homeostasis > ascorbate-based redox regulation > ascorbate metabolism > L-galactose biosynthesis pathway > GDP-L-galactose phosphorylase (VTC2/5) (2); Redox homeostasis > ascorbate-based redox regulation > ascorbate metabolism > L-galactose biosynthesis pathway > L-galactose-1-phosphate phosphatase (VTC4) (1); Redox homeostasis > ascorbate-based redox regulation > ascorbate metabolism > L-galactose biosynthesis pathway > L-galactose dehydrogenase (GalDH) (1); Redox homeostasis > ascorbate-based redox regulation > ascorbate metabolism > L-galactose biosynthesis pathway > L-galactono-1,4-lactone dehydrogenase (GLDH) (2)
